Organism: Helianthus annuus
Source: MapMan bin assignment (PLAZA 5.0)

Genes assigned to this bin (1):
- HanXRQChr16g0528311

MapMan bin: Coenzyme metabolism > phylloquinone biosynthesis > multifunctional phylloquinone biosynthesis protein (PHYLLO)
Identifier: 7.14.3
Parent bin: Coenzyme metabolism > phylloquinone biosynthesis
